Biotin metabolism - Clostridioides difficile 630
KEGG pathway cdf00780
Organism: Clostridioides difficile 630 (Prokaryotes > Bacteria > Clostridia > Clostridioides)
Derived from the reference map by orthology, which does not show that the pathway is active here.
Class: Metabolism > Metabolism of cofactors and vitamins

Pimeloyl-ACP biosynthesis, BioC-BioH pathway, malonyl-ACP => pimeloyl-ACP (module M00572, partly present)
Step 1: Malonyl-[acyl-carrier protein] => Malonyl-[acp] methyl ester. Reaction R09543. No gene is listed for this step.
Step 2: Malonyl-[acp] methyl ester => 3-Ketoglutaryl-[acp] methyl ester. Malonyl-[acp] methyl ester + Malonyl-[acyl-carrier protein] <=> 3-Ketoglutaryl-[acp] methyl ester + CO2 + Acyl-carrier protein (R10115, EC 2.3.1.179). Catalysed by 3-oxoacyl-[acyl-carrier-protein] synthase II: fabF (CD630_11840).
Step 3: 3-Ketoglutaryl-[acp] methyl ester => 3-Hydroxyglutaryl-[acp] methyl ester. 3-Ketoglutaryl-[acp] methyl ester + NADPH + H+ <=> 3-Hydroxyglutaryl-[acp] methyl ester + NADP+ (R10116, EC 1.1.1.100). Catalysed by 3-oxoacyl-[acyl-carrier protein] reductase: fabG (CD630_11820), fabG (CD630_25770).
Step 4: 3-Hydroxyglutaryl-[acp] methyl ester => Enoylglutaryl-[acp] methyl ester. 3-Hydroxyglutaryl-[acp] methyl ester <=> Enoylglutaryl-[acp] methyl ester + H2O (R10117, EC 4.2.1.59). Catalysed by 3-hydroxyacyl-[acyl-carrier-protein] dehydratase: fabZ (CD630_01280).
Step 5: Enoylglutaryl-[acp] methyl ester => Glutaryl-[acp] methyl ester. Reaction R10118. No gene is listed for this step.
Step 6: Glutaryl-[acp] methyl ester => 3-Ketopimeloyl-[acp] methyl ester. Glutaryl-[acp] methyl ester + Malonyl-[acyl-carrier protein] <=> 3-Ketopimeloyl-[acp] methyl ester + CO2 + Acyl-carrier protein (R10119, EC 2.3.1.179). Catalysed by 3-oxoacyl-[acyl-carrier-protein] synthase II: fabF.
Step 7: 3-Ketopimeloyl-[acp] methyl ester => 3-Hydroxypimeloyl-[acp] methyl ester. 3-Ketopimeloyl-[acp] methyl ester + NADPH + H+ <=> 3-Hydroxypimeloyl-[acp] methyl ester + NADP+ (R10120, EC 1.1.1.100). Catalysed by 3-oxoacyl-[acyl-carrier protein] reductase: fabG.
Step 8: 3-Hydroxypimeloyl-[acp] methyl ester => Enoylpimeloyl-[acp] methyl ester. 3-Hydroxypimeloyl-[acp] methyl ester <=> Enoylpimeloyl-[acp] methyl ester + H2O (R10121, EC 4.2.1.59). Catalysed by 3-hydroxyacyl-[acyl-carrier-protein] dehydratase: fabZ.
Step 9: Enoylpimeloyl-[acp] methyl ester => Pimeloyl-[acyl-carrier protein] methyl ester. Reaction R10122. No gene is listed for this step.
Step 10: Pimeloyl-[acyl-carrier protein] methyl ester => Pimeloyl-[acyl-carrier protein]. Reaction R09725. No gene is listed for this step.

Further reactions
* Dethiobiotin => Biotin. Dethiobiotin + Sulfur donor + 2 S-Adenosyl-L-methionine + 2 e- + 2 H+ <=> Biotin + 2 L-Methionine + 2 5'-Deoxyadenosine (R01078, EC 2.8.1.6). Catalysed by biotin synthase: bioB (CD630_02970), bioB1 (CD630_21550).
* Biotin => Biotinyl-5'-AMP. ATP + Biotin <=> Diphosphate + Biotinyl-5'-AMP (R01074, EC 6.3.4.15). Catalysed by BirA family transcriptional regulator, biotin operon repressor / biotin---[acetyl-CoA-carboxylase] ligase: birA (CD630_35580).
* Biotinyl-5'-AMP => Holo-[carboxylase]. Biotinyl-5'-AMP + Apo-[carboxylase] <=> AMP + Holo-[carboxylase] (R05145, EC 6.3.4.15). Catalysed by BirA family transcriptional regulator, biotin operon repressor / biotin---[acetyl-CoA-carboxylase] ligase: birA.
